UDP-alpha-D-xylose biosynthesis in Desulfofustis glycolicus DSM 9705

Class: Nucleotide-sugar biosynthesis. Proteins placed by automatic annotation (unreviewed entries).

Other members. Genes: SAMN02745124_02308 (A0A1M5WJD9)
